Phosphatidylethanolamine biosynthesis in Pedobacter steynii

Class: Phospholipid metabolism. Proteins placed by automatic annotation (unreviewed entries).

Sub-pathway: phosphatidylethanolamine from CDP-diacylglycerol
Step 2 of 2: phosphatidylserine decarboxylase (EC 4.1.1.65). Genes: psd (BFS30_05055, A0A1D7QD12), psd (SAMN05421820_109230, A0A1H0EA02)
  a 1,2-diacyl-sn-glycero-3-phospho-L-serine + H(+) = a 1,2-diacyl-sn-glycero-3-phosphoethanolamine + CO2 [RHEA:20828]
